# Exiguobacterium aurantiacum CX2

Carbohydrate-active enzymes of this genome, by CAZy family (locus or protein name [GenBank protein]).
Taxonomy ID: 33987
Lineage: cellular organisms; Bacteria; Bacillati; Bacillota; Bacilli; Caryophanales; Caryophanales incertae sedis; Caryophanales Family XII. Incertae Sedis; Exiguobacterium
Glycoside Hydrolases (GH) in 47 proteins; GlycosylTransferases (GT) in 28 proteins; Polysaccharide Lyases (PL) in 2 proteins; Carbohydrate Esterases (CE) in 3 proteins; Carbohydrate-Binding Modules (CBM) in 10 proteins

GH1
  NMQ00_13415 [UTT44510.1]
  NMQ00_15030 [UTT42809.1]
  NMQ00_03360 [UTT43552.1]
  NMQ00_14980 [UTT42799.1]
  NMQ00_13440 [UTT42516.1]
  NMQ00_07905 (BglA) [UTT41493.1]
GH3
  NMQ00_01960 [UTT43290.1]
  NMQ00_15575 [UTT42913.1]
GH4
  NMQ00_02955 [UTT43475.1]
  NMQ00_03685 [UTT43616.1]
  NMQ00_01395 [UTT43181.1]
GH13
  NMQ00_04475 (TreC) [UTT43763.1]
  NMQ00_12875 (fragment) [UTT42420.1]
  NMQ00_15295 [UTT44521.1]
  NMQ00_01945 (AmyS) [UTT43287.1]
  NMQ00_11580 [UTT42193.1]
  NMQ00_06330 [UTT44112.1]
  NMQ00_14720 [UTT42749.1]
  NMQ00_03125 [UTT43508.1]
  NMQ00_02115 [UTT44422.1]
GH16+CBM4+CBM4+CBM4
  NMQ00_15540 [UTT42906.1]
GH23
  NMQ00_15920 [UTT44589.1]
GH31
  NMQ00_01585 [UTT43218.1]
GH32
  NMQ00_08005 [UTT41512.1]
  NMQ00_08230 [UTT41555.1]
GH36
  NMQ00_03275 [UTT43536.1]
GH42
  NMQ00_03270 [UTT43535.1]
GH43
  NMQ00_02825 [UTT43450.1]
  NMQ00_02870 [UTT43459.1]
  NMQ00_02820 [UTT43449.1]
  NMQ00_02865 [UTT43458.1]
GH51
  NMQ00_02845 [UTT43454.1]
GH57+GT4
  NMQ00_06375 (fragment) [UTT44120.1]
GH65
  NMQ00_11555 [UTT42188.1]
GH73
  NMQ00_06705 [UTT44182.1]
GH126
  NMQ00_03390 [UTT43558.1]
GH170
  NMQ00_02020 [UTT43302.1]
GH171
  NMQ00_03920 [UTT43661.1]
GHnc
  NMQ00_07495 [UTT44332.1]
  NMQ00_01285 [UTT43159.1]
  NMQ00_02350 [UTT43363.1]
  NMQ00_13515 [UTT42531.1]
GT2
  NMQ00_03375 [UTT43555.1]
  NMQ00_03415 [UTT43563.1]
  NMQ00_07395 [UTT44314.1]
  NMQ00_01415 [UTT43185.1]
  NMQ00_03830 [UTT43644.1]
  NMQ00_11635 [UTT42204.1]
  NMQ00_03440 [UTT43568.1]
  NMQ00_05410 [UTT43940.1]
  NMQ00_03170 [UTT43516.1]
GT4
  NMQ00_03435 [UTT43567.1]
  NMQ00_04910 [UTT44449.1]
  NMQ00_04915 [UTT43846.1]
  NMQ00_01305 (PelF) [UTT43163.1]
  NMQ00_09005 (BshA) [UTT41701.1]
  NMQ00_03420 [UTT43564.1]
GT5
  NMQ00_11915 (GlgA) [UTT42258.1]
GT28
  NMQ00_09885 (MurG) [UTT41872.1]
GT35
  NMQ00_11910 [UTT42257.1]
GT51
  NMQ00_08925 [UTT41685.1]
  NMQ00_11930 [UTT42261.1]
  NMQ00_05690 [UTT43992.1]
GT119
  NMQ00_10305 [UTT41952.1]
  NMQ00_10050 [UTT41902.1]
GT122
  NMQ00_03445 [UTT43569.1]
GTnc
  NMQ00_03820 (fragment) [UTT43642.1]
  NMQ00_03180 (fragment) [UTT43518.1]
  NMQ00_03470 [UTT43574.1]
PLnc
  NMQ00_03810 (fragment) [UTT43640.1]
  NMQ00_15325 (fragment) [UTT42864.1]
CE4+CBM50+CBM50+CBM50
  NMQ00_14815 [UTT42768.1]
CE9
  NMQ00_13025 (NagA) [UTT42449.1]
CE14
  NMQ00_09010 (Bshb1) [UTT41702.1]
CBM34+GH13
  NMQ00_11600 [UTT42197.1]
CBM41+CBM41+CBM48+GH13
  NMQ00_03990 (PulA) [UTT43675.1]
CBM41+GH13
  NMQ00_00060 [UTT42964.1]
CBM48+GH13
  NMQ00_05560 (PulA) [UTT43969.1]
  NMQ00_14255 (PulA) [UTT42659.1]
CBM50
  NMQ00_03535 [UTT43587.1]
CBM50+CBM50
  NMQ00_07860 [UTT44404.1]